MapMan bin: Cellular respiration > oxidative phosphorylation > cytochrome c > CCM cytochrome c maturation system (system I) > apocytochrome-heme assembly complex > component CcmH
Species: Lotus japonicus
Database: MapMan bin assignment (PLAZA 5.0)
Identifier: 2.4.4.2.3.3
Parent bin: Cellular respiration > oxidative phosphorylation > cytochrome c > CCM cytochrome c maturation system (system I) > apocytochrome-heme assembly complex

Genes assigned to this bin (1):
- Lj3g0012819
